Path2Models BMID000000141823: Isoquinoline alkaloid biosynthesis
Organism: Uncinocarpus reesii (strain UAMH 1704)
7 reactions and 14 genes.
The model assigns no subsystems; reactions are grouped by the KEGG pathway of their KEGG reaction, so a group may be only a fragment of its pathway. Arrows are two-way because the pipeline did not curate directions.

reaction | equation | compartment | EC | gene rule | PMID
MNXR32524_i: L-tyrosine:2-oxoglutarate aminotransferase | 2-oxoglutarate + L-tyrosine zwitterion <=> 3-(4-hydroxyphenyl)pyruvate + L-glutamate | intracellular | 2.6.1.1, 2.6.1.5, 2.6.1.57, 2.6.1.9 | UREG_01826 or UREG_02186 or UREG_05144 or UREG_07190 | -
MNXR14134_i: L-Tyrosine:oxygen oxidoreductase (deaminating) | H(+) + H2O + dioxygen + L-tyrosine zwitterion <=> H(+) + NH4(+) + 3-(4-hydroxyphenyl)pyruvate + hydrogen peroxide | intracellular | 1.4.3.2 | UREG_01826 or UREG_02186 or UREG_05144 or UREG_07190 | -
MNXR222_i: 4-(2-Aminoethyl)-1,2-benzenediol:oxygen oxidoreductase(deaminating)(flavin-containing) | H2O + dopamine + dioxygen <=> 3,4-dihydroxyphenylacetaldehyde + NH4(+) + hydrogen peroxide | intracellular | 1.4.3.21, 1.4.3.4, 1.4.3.6, 1.4.9.2 | UREG_02130 or UREG_06244 or UREG_00310 or UREG_03616 or UREG_04256 or UREG_05400 or UREG_07502 | -
MNXR5171_i: L-tyrosine carboxy-lyase (tyramine-forming) | H(+) + L-tyrosine zwitterion <=> CO(2) + tyramine | intracellular | 4.1.1.25, 4.1.1.28 | UREG_02527 | -
MNXR159_i: 3,4-Dihydroxy-L-phenylalanine carboxy-lyase | H(+) + L-dopa zwitterion <=> CO(2) + dopamine | intracellular | 4.1.1.25, 4.1.1.28 | UREG_02527 | -
MNXR15041_i: Monophenol,L-dopa:oxygen oxidoreductase | H2O + dopamine + NAD(+) <=> H(+) + NADH(2-) + dioxygen + tyramine | intracellular | 1.14.13.-, 1.14.18.1 | UREG_04223 or UREG_07862 | -
MNXR55970_i: 1,2-Benzenediol:oxygen oxidoreductase | dioxygen + 2 L-tyrosine zwitterion <=> 2 L-dopa zwitterion | intracellular | 1.10.3.1, 1.14.18.1 | UREG_04223 or UREG_07862 | -